7-cyano-7-deazaguanine biosynthesis in Steroidobacter agaridevorans

Class: Purine metabolism. Proteins placed by automatic annotation (unreviewed entries).

Member: 6-carboxytetrahydropterin synthase (EC 4.1.2.50). Genes: ptps (GCM10011487_69940, A0A829YNF3)
  7,8-dihydroneopterin 3'-triphosphate + H2O = 6-carboxy-5,6,7,8-tetrahydropterin + triphosphate + acetaldehyde + 2 H(+) [RHEA:27966]
Member: 7-carboxy-7-deazaguanine synthase (EC 4.3.99.3). Genes: queE (GCM10011487_61120, A0A829YMP0)
  6-carboxy-5,6,7,8-tetrahydropterin + H(+) = 7-carboxy-7-carbaguanine + NH4(+) [RHEA:27974]
Member: 7-cyano-7-deazaguanine synthase (EC 6.3.4.20). Genes: queC (GCM10011487_61110, A0A829YMJ2)
  7-carboxy-7-carbaguanine + NH4(+) + 2 ATP = 7-cyano-7-carbaguanine + 2 AMP + 2 diphosphate + 2 H(+) [RHEA:27982]
